Clusters of the STRING functional association network
Organism: Acinetobacter tandoii

Mixed, incl. Base-excision repair, and Dienelactone hydrolase: mutM; nth; coaE; xth; FM020_16245; F4W09_13445; FM020_16235; FM020_16230; mutY; FM020_16215; FM020_16210
Mixed, incl. Dienelactone hydrolase, and HIT-like domain: FM020_16245; F4W09_13445; FM020_16235; FM020_16230; FM020_16215; FM020_16210
Glycosidase, and Endonuclease/exonuclease/phosphatase: mutM; nth; coaE; xth; mutY
Mixed, incl. Regulation of DNA repair, and Negative regulation of hydrolase activity: GCA_000760555_00160; GCA_000760555_00161; GCA_000760555_00162; GCA_000760555_02980; FM020_16255
Mixed, incl. tRNA processing, and tRNA binding: GCA_000760555_00085; FM020_07375; FM020_07380; trmA; trmL; GCA_000760555_00863; FM020_06880; FM020_06885; FM020_06890; FM020_06895; FM020_06900; GCA_000760555_01327; dusC; GCA_000760555_01520; GCA_000760555_01524; FM020_12570; GCA_000760555_01527; FM020_09415; F4W09_11420; trmB; dusA; fis; FM020_14135; FM020_14140; FM020_14145; GCA_000760555_03059; FM020_14155; FM020_04240; pyrC; rnt; FM020_03420; ttcA; dtd
Mixed, incl. tRNA methyltransferase activity, and tRNA binding: GCA_000760555_00085; FM020_07375; FM020_07380; trmA; trmL; GCA_000760555_00863; FM020_09415; F4W09_11420; trmB; FM020_14135; FM020_14140; FM020_14145; GCA_000760555_03059; FM020_14155; FM020_04240; pyrC; rnt; FM020_03420; ttcA; dtd
Mixed, incl. tRNA methyltransferase activity, and PP-loop family: GCA_000760555_00085; FM020_07380; trmA; trmL; GCA_000760555_00863; trmB; FM020_14135; FM020_14140; FM020_14145; GCA_000760555_03059; FM020_14155; FM020_03420; ttcA
Mixed, incl. CENP-V/GFA domain, and Methyltransferase complex: FM020_14135; FM020_14140; FM020_14145; GCA_000760555_03059; FM020_14155
Mixed, incl. PP-loop family, and Protein self-association: FM020_07380; trmA; GCA_000760555_00863; FM020_03420; ttcA
Mixed, incl. Dihydroorotase activity, and Exonuclease domain in DNA-polymerase alpha and epsilon chain, ribonuclease T and other exonucleases: FM020_07375; FM020_09415; FM020_04240; pyrC; rnt
Mixed, incl. tRNA-dihydrouridine synthase, and WYL domain: FM020_06880; FM020_06885; FM020_06890; FM020_06895; FM020_06900; GCA_000760555_01327; dusC; GCA_000760555_01520; GCA_000760555_01524; FM020_12570; GCA_000760555_01527; dusA; fis
Mixed, incl. WYL domain, and Proteasome complex: FM020_06880; FM020_06885; FM020_06890; FM020_06895; FM020_06900
Mixed, incl. Serine hydrolase, and Cytochrome complex assembly: dusC; GCA_000760555_01520; GCA_000760555_01524; FM020_12570; GCA_000760555_01527
Mixed, incl. Pyrimidine nucleobase catabolic process, and Sulfur metabolism: GCA_000760555_00098; GCA_000760555_00108; FM020_06575; FM020_15720; FM020_15725; ssuD; ssuC; ssuB; FM020_15745; FM020_15750; FM020_15755; ribF; lspA; FM020_15775; FM020_15065; FM020_15070; FM020_15075; FM020_15080; GCA_000760555_01241; GCA_000760555_01242; FM020_07975; rutG; rutF; rutC; rutB; rutA; rutD; FM020_09800; FM020_09805; FM020_09810; FM020_09815; FM020_09820; FM020_09825; FM020_09925; metN; FM020_09935; GCA_000760555_02560; trmJ; FM020_09960; FM020_10170; FM020_10175; FM020_10180; FM020_10185; FM020_10190; FM020_10195; FM020_10200; metN-2; FM020_10210; uraH; GCA_000760555_02712; GCA_000760555_02713; GCA_000760555_02714; FM020_10890; FM020_04895; GCA_000760555_03177; GCA_000760555_03396; FM020_05780; FM020_05790; msuE; sfnG
Mixed, incl. Sulfur metabolism, and Pyrimidine nucleobase catabolic process: GCA_000760555_00098; GCA_000760555_00108; FM020_06575; FM020_15720; FM020_15725; ssuD; ssuC; ssuB; FM020_15745; FM020_15750; FM020_15755; ribF; lspA; FM020_15775; FM020_15065; FM020_15070; FM020_15075; FM020_15080; GCA_000760555_01241; GCA_000760555_01242; FM020_07975; rutG; rutF; rutC; rutB; rutA; rutD; FM020_09800; FM020_09805; FM020_09810; FM020_09815; FM020_09820; FM020_09825; uraH; GCA_000760555_02712; GCA_000760555_02713; GCA_000760555_02714; FM020_10890; FM020_04895; GCA_000760555_03177; GCA_000760555_03396; FM020_05780; FM020_05790; msuE; sfnG
Pyrimidine nucleobase catabolic process, and Sulfur metabolism: GCA_000760555_00098; GCA_000760555_00108; FM020_15720; FM020_15725; ssuD; ssuC; ssuB; FM020_15745; GCA_000760555_01241; GCA_000760555_01242; FM020_07975; rutG; rutF; rutC; rutB; rutA; rutD; FM020_09800; FM020_09805; FM020_09810; FM020_09815; FM020_09820; FM020_09825; uraH; GCA_000760555_02712; GCA_000760555_02713; GCA_000760555_02714; FM020_10890; FM020_04895; GCA_000760555_03177; GCA_000760555_03396; FM020_05780; FM020_05790; msuE; sfnG
Sulfur metabolism, and acyl-CoA dehydrogenase activity: GCA_000760555_00098; GCA_000760555_00108; FM020_15720; FM020_15725; ssuD; ssuC; ssuB; GCA_000760555_01241; GCA_000760555_01242; FM020_09800; FM020_09805; FM020_09810; FM020_09815; FM020_09820; FM020_09825; GCA_000760555_02712; GCA_000760555_02713; GCA_000760555_02714; FM020_10890; msuE; sfnG
Sulfur metabolism: GCA_000760555_00108; FM020_15720; FM020_15725; ssuD; ssuC; ssuB; FM020_09800; FM020_09805; FM020_09825; GCA_000760555_02712; GCA_000760555_02713; GCA_000760555_02714; FM020_10890; msuE; sfnG
SsuA/THI5-like, and Alkanesulfonate catabolic process: FM020_15720; FM020_15725; ssuD; ssuC; ssuB; FM020_09800; FM020_09805; FM020_09825; msuE; sfnG
Aliphatic sulfonates-binding protein, and Alkanesulfonate transport: FM020_15720; FM020_15725; ssuD; ssuC; ssuB
Pyrimidine nucleobase catabolic process, and Transthyretin: FM020_15745; FM020_07975; rutG; rutF; rutC; rutB; rutA; rutD; uraH; FM020_04895; GCA_000760555_03177; FM020_05790
Pyrimidine nucleobase catabolic process: rutF; rutC; rutB; rutA; rutD; FM020_05790
Stress response, and ATP-dependent protein folding chaperone: GCA_000760555_00097; dnaK; grpE; hscA; clpB; lon; clpX; clpP; htpG; groL; groS; dnaJ
Mixed, incl. Aspartic-type peptidase activity, and Flavin reductase (NADH) activity: FM020_06575; FM020_15750; FM020_15755; ribF; lspA; FM020_15775
ATP-dependent protein folding chaperone, and Protein refolding: dnaK; grpE; clpB; groL; groS
Mixed, incl. Methionine transmembrane transporter activity, and NlpA lipoprotein: FM020_09925; metN; FM020_09935; FM020_10170; FM020_10175; FM020_10180; FM020_10185; FM020_10190; FM020_10195; FM020_10200; metN-2; FM020_10210
Methionine transmembrane transporter activity, and NlpA lipoprotein: FM020_09925; metN; FM020_09935; FM020_10195; FM020_10200; metN-2; FM020_10210
Mixed, incl. Atrazine degradation, and Bacterial transcriptional regulator: FM020_01845; FM020_02795; FM020_08040; FM020_08035; pcaU; FM020_09830; GCA_000760555_02546; uca; FM020_09855; FM020_09860; FM020_14485; FM020_04275; FM020_04270; FM020_04265; FM020_04255; FM020_04250; GCA_000760555_03309; atzF; urtE; urtD; urtC; urtB; urtA; GCA_000760555_03863; FM020_16425
Mixed, incl. Atrazine degradation, and Bacterial transcriptional regulator: FM020_01845; FM020_02795; pcaU; FM020_09830; GCA_000760555_02546; uca; FM020_09855; FM020_09860; FM020_14485; FM020_04250; GCA_000760555_03309; atzF
Atrazine degradation, and Domain of unknown function DUF1989: uca; FM020_09855; FM020_09860; GCA_000760555_03309; atzF
Bacterial transcriptional regulator, and This entry represents the C-terminal ligand binding domain of many members of the GntR family. This domain probably binds to a range of effector molecules that regulate the transcription of genes through the action of the N-terminal DNA-binding ...: FM020_01845; FM020_02795; pcaU; FM020_14485; FM020_04250
ABC transporter, permease, and Branched-chain amino acid ATP-binding cassette transporter: urtE; urtD; urtC; urtB; urtA
Mixed, incl. Amino acid ABC transporter, permease protein, 3-TM domain, and Bacterial periplasmic substrate-binding proteins: FM020_16005; dmeF; FM020_12045; FM020_12050; FM020_12055; FM020_12060; FM020_09425; GCA_000760555_02407; GCA_000760555_02408; GCA_000760555_02409; GCA_000760555_02410; GCA_000760555_02411; GCA_000760555_02412; GCA_000760555_02413; GCA_000760555_02414; FM020_04565; GCA_000760555_03246; FM020_16275; FM020_16270; FM020_16265; FM020_16260
Mixed, incl. Amino acid ABC transporter, permease protein, 3-TM domain, and Bacterial periplasmic substrate-binding proteins: FM020_12045; FM020_12050; FM020_12055; FM020_12060; GCA_000760555_02407; GCA_000760555_02408; GCA_000760555_02409; GCA_000760555_02410; GCA_000760555_02411; GCA_000760555_02412; GCA_000760555_02413; GCA_000760555_02414; FM020_16275; FM020_16270; FM020_16265; FM020_16260
Bacterial periplasmic substrate-binding proteins, and ABC-type amino acid transporter activity: GCA_000760555_02407; GCA_000760555_02408; GCA_000760555_02409; GCA_000760555_02410; GCA_000760555_02411
Amino acid ABC transporter, permease protein, 3-TM domain, and ABC-type amino acid transport system, ATPase component, HisP-type: FM020_12045; FM020_12050; FM020_12055; FM020_12060; FM020_16275; FM020_16270; FM020_16265; FM020_16260
Mixed, incl. Cation efflux protein, and Cyclic nucleotide-binding domain: FM020_16005; dmeF; FM020_09425; FM020_04565; GCA_000760555_03246
Mixed, incl. Efflux transmembrane transporter activity, and Biotin-lipoyl like: GCA_000760555_00196; GCA_000760555_00197; GCA_000760555_00198; GCA_000760555_00199; GCA_000760555_00318; GCA_000760555_00319; GCA_000760555_00320; FM020_05825; FM020_05820; GCA_000760555_00379; GCA_000760555_00380; lolD; FM020_05880; FM020_05875; FM020_12380; FM020_12375; FM020_12370; lolA; FM020_11990; FM020_11995; adeK; GCA_000760555_00849; FM020_14790; GCA_000760555_02154; FM020_11155; FM020_11150; FM020_11145; FM020_11140; FM020_11105; lolD-2; macA; macB; FM020_01570; GCA_000760555_02421; GCA_000760555_02422; GCA_000760555_02423; GCA_000760555_02715; FM020_02715; FM020_02710; FM020_02705; FM020_03395; FM020_03105; FM020_03075; FM020_03070; FM020_03065; FM020_00455; FM020_00450; FM020_00445; GCA_000760555_03717; FM020_00430; FM020_16165; FM020_16160; FM020_16155; FM020_16150
Mixed, incl. Efflux transmembrane transporter activity, and HlyD family secretion protein: GCA_000760555_00196; GCA_000760555_00197; GCA_000760555_00198; GCA_000760555_00199; GCA_000760555_00318; GCA_000760555_00319; GCA_000760555_00320; lolD; FM020_05880; FM020_05875; lolA; FM020_11990; FM020_11995; adeK; FM020_14790; GCA_000760555_02154; FM020_11155; FM020_11150; FM020_11145; FM020_11140; FM020_11105; lolD-2; macA; macB; FM020_01570; GCA_000760555_02421; GCA_000760555_02422; GCA_000760555_02423; GCA_000760555_02715; FM020_02715; FM020_02710; FM020_02705; FM020_03395; FM020_03105; FM020_03075; FM020_03070; FM020_03065; FM020_00455; FM020_00450; FM020_00445; GCA_000760555_03717; FM020_00430; FM020_16165; FM020_16160; FM020_16155; FM020_16150
Mixed, incl. Efflux transmembrane transporter activity, and HlyD family secretion protein: GCA_000760555_00196; GCA_000760555_00197; GCA_000760555_00198; GCA_000760555_00199; FM020_11990; FM020_11995; adeK; FM020_14790; GCA_000760555_02154; FM020_11155; FM020_11150; FM020_11145; FM020_11140; macA; macB; FM020_01570; GCA_000760555_02421; GCA_000760555_02422; GCA_000760555_02423; FM020_03395; FM020_03105; FM020_03075; FM020_03070; FM020_03065; FM020_00455; FM020_00450; FM020_00445; GCA_000760555_03717; FM020_00430; FM020_16165; FM020_16160; FM020_16155; FM020_16150
